Aminoacyl-tRNA synthetases in Ruegeria pomeroyi DSS-3

Genome GCF_000011965.2 (Alphaproteobacteria); 22 of 26 orthologous groups present.

- AlaS, Alanyl-tRNA synthetase (COG0013; EC 6.1.1.7): SPO_RS10315 (WP_011047760.1, 890 aa)
  tRNA(Ala) + L-alanine + ATP = L-alanyl-tRNA(Ala) + AMP + diphosphate
- ArgS, Arginyl-tRNA synthetase (COG0018; EC 6.1.1.19): SPO_RS12710 (WP_011048211.1, 581 aa)
  tRNA(Arg) + L-arginine + ATP = L-arginyl-tRNA(Arg) + AMP + diphosphate
- AspS, Aspartyl-tRNA synthetase (COG0173; EC 6.1.1.12): SPO_RS04665 (WP_011046675.1, 593 aa)
  tRNA(Asp) + L-aspartate + ATP = L-aspartyl-tRNA(Asp) + AMP + diphosphate
- CysS, Cysteinyl-tRNA synthetase (COG0215; EC 6.1.1.16): SPO_RS10805 (WP_011047855.1, 465 aa)
  tRNA(Cys) + L-cysteine + ATP = L-cysteinyl-tRNA(Cys) + AMP + diphosphate
- GatA, Asp-tRNAAsn/Glu-tRNAGln amidotransferase A subunit or related amidase (COG0154; EC 6.3.5.7): SPO_RS07585 (WP_011047226.1, 459 aa), SPO_RS12825 (WP_011048234.1, 479 aa), SPO_RS13105 (WP_011048288.1, 467 aa), SPO_RS14900 (WP_011048638.1, 476 aa), SPO_RS15050 (WP_011048666.1, 496 aa), SPO_RS17305 (WP_011049101.1, 442 aa)
  L-glutamyl-tRNA(Gln) + L-glutamine + ATP + H2O = L-glutaminyl-tRNA(Gln) + L-glutamate + ADP + phosphate + H(+)
- GatB, Asp-tRNAAsn/Glu-tRNAGln amidotransferase B subunit (COG0064): SPO_RS14455 (WP_011048547.1, 503 aa)
- GatC, Asp-tRNAAsn/Glu-tRNAGln amidotransferase C subunit (COG0721): SPO_RS15055 (WP_011048667.1, 95 aa)
- GlyS, Glycyl-tRNA synthetase beta subunit (COG0751; EC 6.1.1.14): SPO_RS06925 (WP_011047096.1, 735 aa)
  tRNA(Gly) + glycine + ATP = glycyl-tRNA(Gly) + AMP + diphosphate
- GlyQ, Glycyl-tRNA synthetase alpha subunit (COG0752; EC 6.1.1.14): SPO_RS06905 (WP_011047093.1, 311 aa)
  tRNA(Gly) + glycine + ATP = glycyl-tRNA(Gly) + AMP + diphosphate
- HisS, Histidyl-tRNA synthetase (COG0124; EC 6.1.1.21): SPO_RS03370 (WP_011046418.1, 495 aa)
  tRNA(His) + L-histidine + ATP = L-histidyl-tRNA(His) + AMP + diphosphate + H(+)
- IleS, Isoleucyl-tRNA synthetase (COG0060; EC 6.1.1.5): SPO_RS15890 (WP_011048826.1, 970 aa)
  tRNA(Ile) + L-isoleucine + ATP = L-isoleucyl-tRNA(Ile) + AMP + diphosphate
- LeuS, Leucyl-tRNA synthetase (COG0495; EC 6.1.1.4): SPO_RS17375 (WP_011049115.1, 852 aa)
  tRNA(Leu) + L-leucine + ATP = L-leucyl-tRNA(Leu) + AMP + diphosphate
- LysS, Lysyl-tRNA synthetase (class I) (COG1384; EC 6.1.1.6): SPO_RS02300 (WP_044028945.1, 524 aa)
  tRNA(Lys) + L-lysine + ATP = L-lysyl-tRNA(Lys) + AMP + diphosphate
- MetG, Methionyl-tRNA synthetase (COG0143; EC 6.1.1.10): SPO_RS07160 (WP_011047140.1, 572 aa)
  tRNA(Met) + L-methionine + ATP = L-methionyl-tRNA(Met) + AMP + diphosphate
- PheS, Phenylalanyl-tRNA synthetase alpha subunit (COG0016; EC 6.1.1.20): SPO_RS18205 (WP_011049274.1, 357 aa)
  tRNA(Phe) + L-phenylalanine + ATP = L-phenylalanyl-tRNA(Phe) + AMP + diphosphate + H(+)
- PheT, Phenylalanyl-tRNA synthetase beta subunit (COG0072; EC 6.1.1.20): SPO_RS17670 (WP_011049172.1, 798 aa)
  tRNA(Phe) + L-phenylalanine + ATP = L-phenylalanyl-tRNA(Phe) + AMP + diphosphate + H(+)
- ProS, Prolyl-tRNA synthetase (COG0442; EC 6.1.1.15): SPO_RS05690 (WP_011046868.1, 464 aa)
  tRNA(Pro) + L-proline + ATP = L-prolyl-tRNA(Pro) + AMP + diphosphate
- SerS, Seryl-tRNA synthetase (COG0172; EC 6.1.1.11): SPO_RS11785 (WP_011048042.1, 430 aa)
  (1) tRNA(Ser) + L-serine + ATP = L-seryl-tRNA(Ser) + AMP + diphosphate + H(+). (2) tRNA(Sec) + L-serine + ATP = L-seryl-tRNA(Sec) + AMP + diphosphate + H(+)
- TrpS, Tryptophanyl-tRNA synthetase (COG0180; EC 6.1.1.2): SPO_RS01985 (WP_011046153.1, 338 aa)
  tRNA(Trp) + L-tryptophan + ATP = L-tryptophyl-tRNA(Trp) + AMP + diphosphate + H(+)
- TyrS, Tyrosyl-tRNA synthetase (COG0162; EC 6.1.1.1): SPO_RS12615 (WP_011048192.1, 415 aa)
  tRNA(Tyr) + L-tyrosine + ATP = L-tyrosyl-tRNA(Tyr) + AMP + diphosphate + H(+)
- ThrS, Threonyl-tRNA synthetase (COG0441; EC 6.1.1.3): SPO_RS06530 (WP_011047023.1, 648 aa)
  tRNA(Thr) + L-threonine + ATP = L-threonyl-tRNA(Thr) + AMP + diphosphate + H(+)
- ValS, Valyl-tRNA synthetase (COG0525; EC 6.1.1.9): SPO_RS15320 (WP_011048716.1, 1020 aa)
  tRNA(Val) + L-valine + ATP = L-valyl-tRNA(Val) + AMP + diphosphate
Not found in this genome: AsnS (COG0017), GRS1 (COG0423), LysU (COG1190), SepRS (COG2024)
